Pathway: Tryptophan metabolism - Glaciihabitans sp. INWT7
KEGG pathway gln00380
Organism: Glaciihabitans sp. INWT7 (Prokaryotes > Bacteria > Actinomycetota > Glaciihabitans)
Derived from the reference map by orthology, which does not show that the pathway is active here.
Class: Metabolism > Amino acid metabolism

Reactions
- L-Tryptophan => L-Formylkynurenine. L-Tryptophan + Oxygen <=> L-Formylkynurenine (R00678, EC 1.13.11.11). Catalysed by tryptophan 2,3-dioxygenase: F1C58_01045.
- 3-Hydroxy-L-kynurenine => 3-Hydroxyanthranilate. 3-Hydroxy-L-kynurenine + H2O <=> 3-Hydroxyanthranilate + L-Alanine (R02668, EC 3.7.1.3). Catalysed by kynureninase: F1C58_01035.
- 2-Aminomuconate semialdehyde => 2-Aminomuconate. 2-Aminomuconate semialdehyde + NAD+ + H2O <=> 2-Aminomuconate + H+ + NADH (R03889, EC 1.2.1.32). Catalysed by aminomuconate-semialdehyde/2-hydroxymuconate-6-semialdehyde dehydrogenase: F1C58_04490.
- 3-Hydroxyanthranilate => Cinnavalininate. 2 3-Hydroxyanthranilate + 4 Oxygen <=> Cinnavalininate + 2 Superoxide + 2 Hydrogen peroxide + 2 H+ (R02670, EC 1.11.1.6). Catalysed by catalase: F1C58_03180.
- Indole-3-acetaldehyde => Indole-3-acetate. Indole-3-acetaldehyde + NAD+ + H2O <=> Indole-3-acetate + NADH + H+ (R02678, EC 1.2.1.3). Catalysed by aldehyde dehydrogenase (NAD+): F1C58_05855.
- (Indol-3-yl)acetamide => Indole-3-acetate. (Indol-3-yl)acetamide + H2O <=> Indole-3-acetate + Ammonia (R03096, EC 3.5.1.4). Catalysed by amidase: F1C58_03525, F1C58_05195, F1C58_11085.
- L-Formylkynurenine => Formylanthranilate. L-Formylkynurenine + H2O <=> Formylanthranilate + L-Alanine (R03936, EC 3.7.1.3). Catalysed by kynureninase: F1C58_01035.
- L-Kynurenine => Anthranilate. L-Kynurenine + H2O <=> Anthranilate + L-Alanine (R00987, EC 3.7.1.3). Catalysed by kynureninase: F1C58_01035.
- 2-Oxoadipate => Glutaryl-CoA. 2-Oxoadipate + CoA + NAD+ <=> Glutaryl-CoA + CO2 + NADH + H+ (R01933, EC 1.2.1.-). Catalysed by dihydrolipoyl dehydrogenase: lpdA (F1C58_08605).
- Glutaryl-CoA => Crotonoyl-CoA. Glutaryl-CoA + Electron-transferring flavoprotein <=> Crotonoyl-CoA + Reduced electron-transferring flavoprotein + CO2 (R02488, EC 1.3.8.6). Catalysed by glutaryl-CoA dehydrogenase: F1C58_00230, F1C58_03105, F1C58_13045.
- Crotonoyl-CoA => (S)-3-Hydroxybutanoyl-CoA. (S)-3-Hydroxybutanoyl-CoA <=> Crotonoyl-CoA + H2O (R03026, EC 4.2.1.17). Catalysed by enoyl-CoA hydratase: F1C58_10015.
- Acetoacetyl-CoA => Acetyl-CoA. 2 Acetyl-CoA <=> CoA + Acetoacetyl-CoA (R00238, EC 2.3.1.9). Catalysed by acetyl-CoA C-acetyltransferase: F1C58_01010.
- 5-Hydroxyindoleacetaldehyde => 5-Hydroxyindoleacetate. 5-Hydroxyindoleacetaldehyde + NAD+ + H2O <=> 5-Hydroxyindoleacetate + H+ + NADH (R04903, EC 1.2.1.3). Catalysed by aldehyde dehydrogenase (NAD+): F1C58_05855.

Compounds on the reference map, across all species
Acetyl-CoA; L-Tryptophan; Anthranilate; 2-Oxoadipate; L-Kynurenine; Indolepyruvate; Acetoacetyl-CoA; Tryptamine; Indole; Glutaryl-CoA; 3-Hydroxyanthranilate; Indole-3-acetaldehyde; 5-Hydroxy-L-tryptophan; Serotonin; Crotonoyl-CoA; Indole-3-acetate; Indole-3-ethanol; N-Acetylserotonin; 7,8-Dihydroxykynurenate; (S)-3-Hydroxybutanoyl-CoA; 7,8-Dihydro-7,8-dihydroxykynurenate; 4-(2-Aminophenyl)-2,4-dioxobutanoate; Melatonin; 4-Hydroxy-2-quinolinecarboxylic acid; 2-Aminophenol; 2-Aminophenoxazin-3-one; N-Acetylisatin; 2-Aminomuconate; N-Acetylindoxyl; Xanthurenic acid; (Indol-3-yl)acetamide; L-Formylkynurenine; 2,3-Dihydroxyindole; Indole-3-acetaldehyde oxime; 3-Indoleacetonitrile; 3-Hydroxy-L-kynurenine; (Indol-3-yl)glycolaldehyde; gamma-Oxalocrotonate; 2-Formylaminobenzaldehyde; Quinolinate; 2-Aminomuconate semialdehyde; 2-Amino-3-carboxymuconate semialdehyde; 5-Hydroxyindoleacetaldehyde; 5-Hydroxyindoleacetate; 3-Hydroxykynurenamine; 4,8-Dihydroxyquinoline; 5-Hydroxykynurenamine; 4,6-Dihydroxyquinoline; Cinnavalininate; 5-(3'-Carboxy-3'-oxopropenyl)-4,6-dihydroxypicolinate; Formyl-N-acetyl-5-methoxykynurenamine; 6-Hydroxymelatonin; 3-Methylindolepyruvate; 4-(2-Amino-3-hydroxyphenyl)-2,4-dioxobutanoate; 5-Hydroxyindolepyruvate; Formyl-5-hydroxykynurenamine; 5-Hydroxy-N-formylkynurenine; 5-Hydroxykynurenine; 4-(2-Amino-5-hydroxyphenyl)-2,4-dioxobutanoate; Formylanthranilate; 5-(2'-Formylethyl)-4,6-dihydroxypicolinate; 5-(2'-Carboxyethyl)-4,6-dihydroxypicolinate; 5-(3'-Carboxy-3'-oxopropyl)-4,6-dihydroxypicolinate; Indoxyl; 5-Methoxytryptamine; 5-Methoxyindoleacetate; 6-Hydroxykynurenate; 8-Methoxykynurenate; 3-Methoxyanthranilate; 5-Hydroxyindoleacetylglycine; 3-Methyldioxyindole; 2-Formaminobenzoylacetate; Glucobrassicin; N-Methylserotonin; N-Methyltryptamine; Skatole; Picolinic acid; Indolylmethylthiohydroximate; Indolylmethyl-desulfoglucosinolate; S-(Indolylmethylthiohydroximoyl)-L-cysteine; N-Hydroxyl-tryptamine; (R)-(Indol-3-yl)lactate; 2-Oxoindole-3-acetate

Related pathways
- Glycolysis / Gluconeogenesis; Benzoate degradation; Phenylalanine, tyrosine and tryptophan biosynthesis; Aminobenzoate degradation; Nicotinate and nicotinamide metabolism
